CTP biosynthesis via de novo pathway in Vagococcus salmoninarum

Class: Pyrimidine metabolism. Proteins placed by automatic annotation (unreviewed entries).

Sub-pathway: UDP from UMP (UMPK route)
Step 1 of 1: UMP kinase (EC 2.7.4.22). Genes: pyrH (CBF35_13335, A0A429ZEQ1)
  UMP + ATP = UDP + ADP [RHEA:24400]

Sub-pathway: CTP from UDP
Step 2 of 2: CTP synthase (glutamine hydrolyzing) (EC 6.3.4.2). Genes: pyrG (CBF35_04675, A0A429ZTC1)
  UTP + L-glutamine + ATP + H2O = CTP + L-glutamate + ADP + phosphate + 2 H(+) [RHEA:26426]
  UTP + NH4(+) + ATP = CTP + ADP + phosphate + 2 H(+) [RHEA:16597]
  L-glutamine + H2O = L-glutamate + NH4(+) [RHEA:15889]
